Organism: Marinobacter similis. Proteins placed by automatic annotation (unreviewed entries).

Member: 6-carboxytetrahydropterin synthase (EC 4.1.2.50). Genes: AU14_00865 (W5YEX1)
  7,8-dihydroneopterin 3'-triphosphate + H2O = 6-carboxy-5,6,7,8-tetrahydropterin + triphosphate + acetaldehyde + 2 H(+) [RHEA:27966]

Pathway: 7-cyano-7-deazaguanine biosynthesis (purine metabolism) in Marinobacter similis.
